Metabolic network rhea_MYCMM of Mycobacterium marinum (strain ATCC BAA-535 / M): one group of reactions.

- glutamate racemase: D-glutamate <=> L-glutamate [generic compartment 1]. Genes: MMAR_4058
- diaminopimelate epimerase: meso-2,6-diaminopimelate <=> (2S,6S)-2,6-diaminopimelate [generic compartment 1]. Genes: MMAR_1987

Group: Isomerases: racemases and epimerases (EC 5.1)
